436397.5 (emmamglass/ProbioticsAndWomensHealth): Glycerophospholipid metabolism
Organism: Streptomyces sudanensis
17 reactions and 24 genes.
The model file names no subsystems; reactions are grouped by the subsystem or pathway that their identifiers have in BiGG, VMH, KEGG or MetaCyc, so a group may be only a fragment of its pathway.
Identifiers like bmed:GYM46_08840 are KEGG genes, often of other species, which seem to stand in for this genome's matching genes.

1. S-adenosylmethionine:diacylglycerylhomoserine N-methyltransferase (diacylglyceryl-N,N,N-trimethylhomoserine-forming) (rxn15943_c)
   DGHS + 3 S-Adenosyl-L-methionine <=> DGTS + 3 S-Adenosyl-homocysteine + 3 H+  (cytosol)
   Genes: bmed:GYM46_08840

2. Geranylgeranyl Diphosphate:Sn-3-O-(Geranylgeranyl)Glycerol 1-Phosphate Geranylgeranyltransferase (rxn03114_c), EC 2.5.1.42
   sn-3-O-(Geranylgeranyl)glycerol 1-phosphate + Geranylgeranyl diphosphate => 2,3-Bis-O-(geranylgeranyl)glycerol 1-phosphate + PPi + H+  (cytosol)
   Genes: bsd:BLASA_0603

3. Phsophatidyl-L-serine carboxy-lyase (rxn06090_c), EC 4.1.1.65
   ps_BS + H+ <=> CO2 + Phosphatidylethanolamine  (cytosol)
   Genes: lbi:LEPBI_I2554 or srn:A4G23_04912

4. Phosphatidylethanolamine Ethanolaminephosphohydrolase (rxn06087_c), EC 3.1.4.3
   Phosphatidylethanolamine + H2O <=> Phosphoethanolamine + H+ + 1,2-Diacyl-sn-glycerol  (cytosol)
   Genes: sfq:C7J90_04160

5. Phosphatidylglycerol cholinephosphohydrolase (rxn06079_c), EC 3.1.4.3
   Phosphatidylglycerol + H2O <=> H+ + Glycerol-3-phosphate + 1,2-Diacyl-sn-glycerol  (cytosol)
   Genes: sfq:C7J90_04160

6. CDPdiacylglycerol:sn-glycerol-3-phosphate 3-phosphatidyltransferase (rxn06045_c), EC 2.7.8.5
   Glycerol-3-phosphate + CDP-diacylglycerol <=> Phosphatidylglycerophosphate + CMP + H+  (cytosol)
   Genes: srn:A4G23_00772 or nwr:E3U44_06270 or srn:A4G23_04270

7. Phosphatidylglycerophosphate phosphohydrolase (rxn06080_c), EC 3.1.3.27
   H2O + Phosphatidylglycerophosphate <=> Phosphate + Phosphatidylglycerol  (cytosol)
   Genes: pit:PIN17_A0288

8. Cdp-Diacylglycerol:Phosphatidylglycerol 3-Phosphatidyltransferase (rxn06081_c), EC 2.7.8.-
   CDP-diacylglycerol + Phosphatidylglycerol <=> Cardiolipin + CMP + H+  (cytosol)
   Genes: srn:A4G23_00636

9. cardiolipin synthase (rxn07267_c), EC 2.7.8.-
   2 Phosphatidylglycerol <=> Glycerol + Cardiolipin  (cytosol)
   Genes: strt:A8713_31610 or xph:XppCFBP6546_13635 or caba:SBC2_45820 or sge:DWG14_07317 or mshg:MSG_01067 or pand:DRB87_00025

10. RXN-6841 (rxn28327_c), EC 1.1.5.3, 1.1.99.5
   FAD + Glycerol-3-phosphate <=> Glycerone-phosphate + FADH2  (cytosol)
   Genes: srn:A4G23_03447 or age:AA314_08375

11. 1.1.1.8-RXN (rxn37873_c), EC 1.1.1.94
   NAD + Glycerol-3-phosphate <=> NADH + H+ + Glycerone-phosphate  (cytosol)
   Genes: srn:A4G23_04121

12. Glycerol-3-Phosphate Dehydrogenase (Nad(P)+)-(Nadp) (rxn31786_c), EC 1.1.1.94
   NADP + Glycerol-3-phosphate <=> NADPH + H+ + Glycerone-phosphate  (cytosol)
   Genes: srn:A4G23_04121

13. Sn-Glycerol-1-Phosphate:Nad 2-Oxidoreductase (rxn15545_c), EC 1.1.1.261
   DL-Glyceryl 1-phosphate + NAD <=> NADH + H+ + Glycerone-phosphate  (cytosol)
   Genes: srn:A4G23_05033

14. Sn-Glycerol-1-Phosphate:Nadp 2-Oxidoreductase (rxn15546_c), EC 1.1.1.261
   NADP + DL-Glyceryl 1-phosphate <=> NADPH + H+ + Glycerone-phosphate  (cytosol)
   Genes: srn:A4G23_05033

15. Glycerophosphodiester phosphodiesterase (Glycerophosphoethanolamine) (rxn29959_c), EC 3.1.4.2, 3.1.4.46
   Glycerophosphoethanolamine + H2O => Aminoethanol + H+ + Glycerol-3-phosphate  (cytosol)
   Genes: strp:F750_1161 or srn:A4G23_04185 or srn:A4G23_02817

16. Sn-Glycero-3-Phosphocholine Glycerophosphohydrolase (rxn33398_c), EC 3.1.4.2, 3.1.4.46
   Glycerophosphocholine + H2O => H+ + Glycerol-3-phosphate + Choline  (cytosol)
   Genes: strp:F750_1161 or srn:A4G23_04185 or srn:A4G23_02817

17. CTP:phosphatidate cytidyltransferase (rxn06043_c), EC 2.7.7.41
   CTP + 1,2-diacyl-sn-glycerol 3-phosphate <=> PPi + CDP-diacylglycerol  (cytosol)
   Genes: srn:A4G23_04172